A KEGG organism pathway
Organism: Bifidobacterium asteroides (Prokaryotes > Bacteria > Actinomycetota > Bifidobacterium)
Projected from a reference pathway through KEGG orthologs, so not all of it need apply to this organism.

[Genes]
BAST_tRNA28: tRNA-Met [K14230]
BAST_tRNA35: tRNA-Met [K14230]
BAST_tRNA41: tRNA-Met [K14230]
BAST_0153: chaperone protein DnaK [K04043]
BAST_1091: chaperonin GroEL [K04077; EC 5.6.1.7]

The pathway described above: Integrated stress response (ISR) signaling pathway - Bifidobacterium asteroides
KEGG pathway bast04156
Class: Cellular Processes > Cell growth and death
